Organism: Beta vulgaris
Source: MapMan bin assignment (PLAZA 5.0)

Genes assigned to this bin (1):
- EL10Ac8g19236

MapMan bin: Nucleotide metabolism > pyrimidines > catabolism > cytidine deaminase
Identifier: 6.2.4.2
Parent bin: Nucleotide metabolism > pyrimidines > catabolism
